Ribosome 30S subunit in Caloramator E03

Genome GCF_006016075.1 (Clostridia); 20 of 21 orthologous groups present.

- RpsA, Ribosomal protein S1 (COG0539): FDN13_RS02270 (WP_138978697.1, 654 aa)
- RpsC, Ribosomal protein S3 (COG0092): FDN13_RS09110 (WP_138979905.1, 228 aa)
- RpsD, Ribosomal protein S4 or related protein (COG0522): FDN13_RS09220 (WP_138979925.1, 206 aa)
- RpsE, Ribosomal protein S5 (COG0098): FDN13_RS09165 (WP_138979915.1, 165 aa)
- RpsF, Ribosomal protein S6 (COG0360): FDN13_RS07805 (WP_138979686.1, 94 aa)
- RpsG, Ribosomal protein S7 (COG0049): FDN13_RS09050 (WP_138979896.1, 156 aa)
- RpsH, Ribosomal protein S8 (COG0096): FDN13_RS09150 (WP_138979912.1, 132 aa)
- RpsI, Ribosomal protein S9 (COG0103): FDN13_RS09265 (WP_138979932.1, 130 aa)
- RpsJ, Ribosomal protein S10 (COG0051): FDN13_RS09075 (WP_078697681.1, 102 aa)
- RpsK, Ribosomal protein S11 (COG0100): FDN13_RS09215 (WP_138979924.1, 132 aa)
- RpsL, Ribosomal protein S12 (COG0048): FDN13_RS09045 (WP_138979895.1, 124 aa)
- RpsM, Ribosomal protein S13 (COG0099): FDN13_RS09210 (WP_138979923.1, 122 aa)
- RpsN, Ribosomal protein S14 (COG0199): FDN13_RS09145 (WP_057977894.1, 61 aa)
- RpsO, Ribosomal protein S15P/S13E (COG0184): FDN13_RS00445 (WP_138978368.1, 87 aa)
- RpsP, Ribosomal protein S16 (COG0228): FDN13_RS00255 (WP_138978334.1, 81 aa)
- RpsQ, Ribosomal protein S17 (COG0186): FDN13_RS09125 (WP_138979908.1, 84 aa)
- RpsR, Ribosomal protein S18 (COG0238): FDN13_RS07815 (WP_138979688.1, 80 aa)
- RpsS, Ribosomal protein S19 (COG0185): FDN13_RS09100 (WP_138979903.1, 93 aa)
- RpsT, Ribosomal protein S20 (COG0268): FDN13_RS01185 (WP_138978504.1, 89 aa)
- RpsU, Ribosomal protein S21 (COG0828): FDN13_RS01120 (WP_078696164.1, 58 aa)
Not found in this genome: RpsB (COG0052)
